Organism: Aquilegia oxysepala
Source: MapMan bin assignment (PLAZA 5.0)

Methylated binding component SUVH1/3 (1):
Aqoxy1G00083

Chaperone component DNAJ1/2 (1):
Aqoxy5G01306

MapMan bin: Chromatin organisation > DNA methylation > RNA-directed DNA methylation (RdDM) pathway > downstream SUVH-DNAJ methylation reader complex
Identifier: 12.5.1.16
Parent bin: Chromatin organisation > DNA methylation > RNA-directed DNA methylation (RdDM) pathway
Child terms with annotated genes: Chromatin organisation > DNA methylation > RNA-directed DNA methylation (RdDM) pathway > downstream SUVH-DNAJ methylation reader complex > methylated DNA binding component SUVH1/3 (1); Chromatin organisation > DNA methylation > RNA-directed DNA methylation (RdDM) pathway > downstream SUVH-DNAJ methylation reader complex > chaperone component DNAJ1/2 (1)
